L-isoleucine biosynthesis in Chitinophaga ginsengisegetis

Class: Amino-acid biosynthesis. Proteins placed by automatic annotation (unreviewed entries).

Sub-pathway: 2-oxobutanoate from L-threonine
Step 1 of 1: threonine ammonia-lyase (EC 4.3.1.19). Genes: ilvA (SAMN05660461_3199, A0A1T5NZ75)
  L-threonine = 2-oxobutanoate + NH4(+) [RHEA:22108]

Sub-pathway: L-isoleucine from 2-oxobutanoate
Step 1 of 4: acetolactate synthase (EC 2.2.1.6). Genes: SAMN05660461_3202 (A0A1T5NZ96), SAMN05660461_3201 (A0A1T5NZA3)
  2 pyruvate + H(+) = (2S)-2-acetolactate + CO2 [RHEA:25249]
Step 3 of 4: dihydroxy-acid dehydratase (EC 4.2.1.9). Genes: ilvD (SAMN05660461_3203, A0A1T5NZH2)
  (2R,3R)-2,3-dihydroxy-3-methylpentanoate = (S)-3-methyl-2-oxopentanoate + H2O [RHEA:27694]
  (2R)-2,3-dihydroxy-3-methylbutanoate = 3-methyl-2-oxobutanoate + H2O [RHEA:24809]
Step 4 of 4: branched-chain-amino-acid transaminase (EC 2.6.1.42). Genes: ilvE (SAMN05660461_3204, A0A1T5NZB5), SAMN05660461_3520 (A0A1T5P1R2)
  L-leucine + 2-oxoglutarate = 4-methyl-2-oxopentanoate + L-glutamate [RHEA:18321]
  L-valine + 2-oxoglutarate = 3-methyl-2-oxobutanoate + L-glutamate [RHEA:24813]
  L-isoleucine + 2-oxoglutarate = (S)-3-methyl-2-oxopentanoate + L-glutamate [RHEA:24801]

Not placed at a step:
Other members. Genes: SAMN05660461_3200 (A0A1T5NZJ4)
